A KEGG organism pathway
Organism: Peribacillus muralis (Prokaryotes > Bacteria > Bacilli > Peribacillus)
Genes are placed on KEGG's reference pathway by orthology. The organism may not use every step.

[Reactions]
  1D-myo-Inositol 3-phosphate => myo-Inositol. 1D-myo-Inositol 3-phosphate + H2O <=> myo-Inositol + Orthophosphate (R01187, EC 3.1.3.25). Catalysed by myo-inositol-1(or 4)-monophosphatase: ABE28_007240.
  1-Phosphatidyl-D-myo-inositol => Inositol 1-phosphate. 1-Phosphatidyl-D-myo-inositol + H2O <=> Inositol 1-phosphate + 1,2-Diacyl-sn-glycerol (R03332, EC 4.6.1.13). Catalysed by 1-phosphatidylinositol phosphodiesterase: ABE28_009555.
  Inositol 1-phosphate => myo-Inositol. Inositol 1-phosphate + H2O <=> myo-Inositol + Orthophosphate (R01185, EC 3.1.3.25). Catalysed by myo-inositol-1(or 4)-monophosphatase: ABE28_007240.
  3-Oxopropanoate => Acetyl-CoA. 3-Oxopropanoate + CoA + NAD+ <=> Acetyl-CoA + CO2 + NADH + H+ (R00705, EC 1.2.1.18, 1.2.1.27). Catalysed by malonate-semialdehyde dehydrogenase (acetylating) / methylmalonate-semialdehyde dehydrogenase: ABE28_004460, ABE28_012280.
  3-Oxopropanoate => Acetyl-CoA. 3-Oxopropanoate + CoA + NADP+ <=> Acetyl-CoA + CO2 + NADPH + H+ (R00706, EC 1.2.1.18). Catalysed by malonate-semialdehyde dehydrogenase (acetylating) / methylmalonate-semialdehyde dehydrogenase: ABE28_004460, ABE28_012280.
  Glycerone phosphate => D-Glyceraldehyde 3-phosphate. D-Glyceraldehyde 3-phosphate <=> Glycerone phosphate (R01015, EC 5.3.1.1). Catalysed by triosephosphate isomerase (TIM): ABE28_022135.
  myo-Inositol 4-phosphate => myo-Inositol. myo-Inositol 4-phosphate + H2O <=> myo-Inositol + Orthophosphate (R01186, EC 3.1.3.25). Catalysed by myo-inositol-1(or 4)-monophosphatase: ABE28_007240.
  scyllo-Inositol <=> 2,4,6/3,5-Pentahydroxycyclohexanone. scyllo-Inositol + NADP+ <=> 2,4,6/3,5-Pentahydroxycyclohexanone + NADPH + H+ (R09954, EC 1.1.1.371, 1.1.1.-). Catalysed by scyllo-inositol 2-dehydrogenase (NADP+): ABE28_010850; scyllo-inositol 2-dehydrogenase (NADP+): ABE28_006415.

This pathway is Inositol phosphate metabolism - Peribacillus muralis.
KEGG pathway bmur00562
Class: Metabolism > Carbohydrate metabolism
